Path2Models BMID000000140447: Aminobenzoate degradation
Organism: Photorhabdus asymbiotica subsp. asymbiotica (strain ATCC 43949 / 3105-77)
6 reactions and 8 genes.
The model assigns no subsystems; reactions are grouped by the KEGG pathway of their KEGG reaction, so a group may be only a fragment of its pathway. Arrows are two-way because the pipeline did not curate directions.

1. (S)-3-Hydroxybutanoyl-CoA hydro-lyase (MNXR1863_i), EC 4.2.1.-, 4.2.1.116, 4.2.1.17, 4.2.1.55
   H2O + crotonoyl-CoA(4-) ⇌ (S)-3-hydroxybutanoyl-CoA(4-)  (intracellular)
   Genes: PAU_01417 or PAU_03873

2. 4-Nitrophenyl phosphate phosphohydrolase (MNXR6332_i), EC 3.1.3.1, 3.1.3.2, 3.1.3.41
   H2O + 4-nitrophenyl phosphate ⇌ H(+) + 4-nitrophenolate + phosphate  (intracellular)
   Genes: PAU_00480

3. Anthranilate,NADH:oxygen oxidoreductase (1,2-hydroxylating, deaminating, decarboxylating) (MNXR6101_i), EC 1.14.12.1
   3 H(+) + NADH(2-) + anthranilate + dioxygen ⇌ CO(2) + NH4(+) + catechol + NAD(+)  (intracellular)
   Genes: PAU_02352 or PAU_02355

4. Anthranilate,NADPH:oxygen oxidoreductase (1,2-hydroxylating, deaminating, decarboxylating) (MNXR5836_i), EC 1.14.12.1
   3 H(+) + anthranilate + dioxygen + NADPH ⇌ CO(2) + NH4(+) + catechol + NADP(+)  (intracellular)
   Genes: PAU_02352 or PAU_02355

5. Benzoyl phosphate phosphohydrolase (MNXR59251_i), EC 3.6.1.7
   H2O + Benzoyl phosphate ⇌ 2 H(+) + benzoate + phosphate  (intracellular)
   Genes: PAU_02732

6. 3-hydroxy-5-oxohexanoyl-CoA:acetate CoA-transferase (MNXR60527_i), EC 2.8.3.-, 2.8.3.8
   acetate + 3-hydroxy-5- oxohexanoyl-CoA ⇌ acetyl-CoA(4-) + 3-hydroxy-5-oxohexanoate  (intracellular)
   Genes: PAU_01019 or PAU_01020